Organism: Mesitornis unicolor. Proteins placed by automatic annotation (unreviewed entries).

Sub-pathway: S-adenosylmethioninamine from S-adenosyl-L-methionine
Step 1 of 1: adenosylmethionine decarboxylase (EC 4.1.1.50). Genes: N332_14311 (A0A091SHS6)
  S-adenosyl-L-methionine + H(+) = S-adenosyl 3-(methylsulfanyl)propylamine + CO2 [RHEA:15981]

Pathway: S-adenosylmethioninamine biosynthesis (amine and polyamine biosynthesis) in Mesitornis unicolor.
